MapMan bin: Cellular respiration > tricarboxylic acid cycle > succinate dehydrogenase complex > components > flavoprotein component SDH1
Species: Brachypodium distachyon
Database: MapMan bin assignment (PLAZA 5.0)
Identifier: 2.3.6.1.1
Parent bin: Cellular respiration > tricarboxylic acid cycle > succinate dehydrogenase complex > components

Genes assigned to this bin (2):
- LOC100823502 (succinate dehydrogenase [ubiquinone] flavoprotein subunit, mitochondrial)
- LOC100831380 (succinate dehydrogenase [ubiquinone] flavoprotein subunit, mitochondrial)
